IMP biosynthesis via de novo pathway in Lachnobacterium bovis

Class: Purine metabolism. Proteins placed by automatic annotation (unreviewed entries).

Sub-pathway: N(1)-(5-phospho-D-ribosyl)glycinamide from 5-phospho-alpha-D-ribose 1-diphosphate
Step 1 of 2: amidophosphoribosyltransferase (EC 2.4.2.14). Genes: purF (SAMN02910429_01592, A0A1H9TDH4)
  5-phospho-beta-D-ribosylamine + L-glutamate + diphosphate = 5-phospho-alpha-D-ribose 1-diphosphate + L-glutamine + H2O [RHEA:14905]
Step 2 of 2: phosphoribosylamine--glycine ligase (EC 6.3.4.13). Genes: purD (SAMN02910429_00105, A0A1H9P7L4)
  5-phospho-beta-D-ribosylamine + glycine + ATP = N(1)-(5-phospho-beta-D-ribosyl)glycinamide + ADP + phosphate + H(+) [RHEA:17453]

Sub-pathway: N(2)-formyl-N(1)-(5-phospho-D-ribosyl)glycinamide from N(1)-(5-phospho-D-ribosyl)glycinamide (10-formyl THF route)
Step 1 of 1: phosphoribosylglycinamide formyltransferase 1 (EC 2.1.2.2). Genes: purN (SAMN02910429_00106, A0A1H9P5Z6)
  N(1)-(5-phospho-beta-D-ribosyl)glycinamide + (6R)-10-formyltetrahydrofolate = N(2)-formyl-N(1)-(5-phospho-beta-D-ribosyl)glycinamide + (6S)-5,6,7,8-tetrahydrofolate + H(+) [RHEA:15053]

Sub-pathway: 5-amino-1-(5-phospho-D-ribosyl)imidazole from N(2)-formyl-N(1)-(5-phospho-D-ribosyl)glycinamide
Step 2 of 2: phosphoribosylformylglycinamidine cyclo-ligase (EC 6.3.3.1). Genes: purM (SAMN02910429_00107, A0A1H9P6A6)
  2-formamido-N(1)-(5-O-phospho-beta-D-ribosyl)acetamidine + ATP = 5-amino-1-(5-phospho-beta-D-ribosyl)imidazole + ADP + phosphate + H(+) [RHEA:23032]

Sub-pathway: 5-amino-1-(5-phospho-D-ribosyl)imidazole-4-carboxylate from 5-amino-1-(5-phospho-D-ribosyl)imidazole (N5-CAIR route)
Step 2 of 2: 5-(carboxyamino)imidazole ribonucleotide mutase (EC 5.4.99.18). Genes: purE (SAMN02910429_01459, A0A1H9T4D7)
  5-carboxyamino-1-(5-phospho-D-ribosyl)imidazole + H(+) = 5-amino-1-(5-phospho-D-ribosyl)imidazole-4-carboxylate [RHEA:13193]

Sub-pathway: 5-amino-1-(5-phospho-D-ribosyl)imidazole-4-carboxamide from 5-amino-1-(5-phospho-D-ribosyl)imidazole-4-carboxylate
Step 1 of 2: phosphoribosylaminoimidazolesuccinocarboxamide synthase (EC 6.3.2.6). Genes: purC (SAMN02910429_01591, A0A1H9TDP2)
  5-amino-1-(5-phospho-D-ribosyl)imidazole-4-carboxylate + L-aspartate + ATP = (2S)-2-[5-amino-1-(5-phospho-beta-D-ribosyl)imidazole-4-carboxamido]succinate + ADP + phosphate + 2 H(+) [RHEA:22628]
Step 2 of 2: adenylosuccinate lyase (EC 4.3.2.2). Genes: SAMN02910429_01593 (A0A1H9TDW8)
  N(6)-(1,2-dicarboxyethyl)-AMP = fumarate + AMP [RHEA:16853]
  (2S)-2-[5-amino-1-(5-phospho-beta-D-ribosyl)imidazole-4-carboxamido]succinate = 5-amino-1-(5-phospho-beta-D-ribosyl)imidazole-4-carboxamide + fumarate [RHEA:23920]
